A KEGG organism pathway
Organism: Neisseria wadsworthii (Prokaryotes > Bacteria > Betaproteobacteria > Neisseria)
Projected from a reference pathway through KEGG orthologs, so not all of it need apply to this organism.

[Interactions and regulation (reference wiring, genes placed by orthology)]
Sulfate/Thiosulfate is linked to the complex of H3L96_10275 [cysA] + cysW + cysT + H3L96_10270 [cysP] (relation type not given).
Fe3+ is linked to the complex of H3L96_07495 [afuC] + H3L96_07490 [afuB] + H3L96_07485 [afuA] (relation type not given).
Molybdate is linked to the complex of H3L96_10515 [modC] + modB + modA (relation type not given).
L-Cystine is linked to the complex of H3L96_08225 [tcyC] + H3L96_08230 [tcyB] + H3L96_08235 [tcyA] (relation type not given).
Putrescine is linked to the complex of H3L96_09305 [potI] + potA + H3L96_09015 [potF]/H3L96_10420 [potF]/H3L96_10735 [potF] + H3L96_09310 [potH] (relation type not given).
Betaine/Choline/L-Proline is linked to the complex of H3L96_02990 [opuA] + H3L96_02995 [opuC] (relation type not given).
D-Methionine is linked to the complex of H3L96_06485 [metN] + H3L96_06490 [metI] + H3L96_06495 [metQ] (relation type not given).
Phospholipid is linked to the complex of H3L96_02895 [mlaF] + mlaE + H3L96_02880 [mlaC]/H3L96_05965 [mlaC] + mlaD + H3L96_02875 [mlaB] (relation type not given).
AI-2/D-Ribose/D-Xylose is linked to the complex of H3L96_04830 [rbsA] + rbsC + rbsB (relation type not given).

[Genes]
H3L96_10270: sulfate ABC transporter substrate-binding protein [K02048]
cysT (H3L96_10285): sulfate ABC transporter permease subunit CysT [K02046]
cysW (H3L96_10280): sulfate ABC transporter permease subunit CysW [K02047]
H3L96_10275: sulfate/molybdate ABC transporter ATP-binding protein [K02045; EC 7.3.2.3]
modA (H3L96_10525): molybdate ABC transporter substrate-binding protein [K02020]
modB (H3L96_10520): molybdate ABC transporter permease subunit [K02018]
H3L96_10515: ABC transporter ATP-binding protein [K02017; EC 7.3.2.5]
H3L96_07485: Fe(3+) ABC transporter substrate-binding protein [K02012]
H3L96_07490: iron ABC transporter permease [K02011]
H3L96_07495: ABC transporter ATP-binding protein [K02010; EC 7.2.2.7]
H3L96_09015: polyamine ABC transporter substrate-binding protein [K11073]
H3L96_10420: polyamine ABC transporter substrate-binding protein [K11073]
H3L96_10735: polyamine ABC transporter substrate-binding protein [K11073]
H3L96_09305: ABC transporter permease subunit [K11074]
H3L96_09310: ABC transporter permease subunit [K11075]
potA (H3L96_09315): polyamine ABC transporter ATP-binding protein [K11076; EC 7.6.2.16]
H3L96_02995: ABC transporter permease/substrate-binding protein [K05845]
H3L96_02990: ABC transporter ATP-binding protein [K05847; EC 7.6.2.9]
H3L96_02880: ABC transporter substrate-binding protein [K07323]
H3L96_05965: ABC transporter substrate-binding protein [K07323]
mlaD (H3L96_02885): outer membrane lipid asymmetry maintenance protein MlaD [K02067]
mlaE (H3L96_02890): lipid asymmetry maintenance ABC transporter permease subunit MlaE [K02066]
H3L96_02875: STAS domain-containing protein [K07122]
H3L96_02895: ABC transporter ATP-binding protein [K02065]
rbsB (H3L96_04820): ribose ABC transporter substrate-binding protein RbsB [K10439]
rbsC (H3L96_04825): ribose ABC transporter permease [K10440]
H3L96_04830: sugar ABC transporter ATP-binding protein [K10441; EC 7.5.2.7]
rbsD (H3L96_04835): D-ribose pyranase [K06726; EC 5.4.99.62]
H3L96_08235: amino acid ABC transporter substrate-binding protein [K02424]
H3L96_08230: amino acid ABC transporter permease [K10009]
H3L96_08225: amino acid ABC transporter ATP-binding protein [K10010; EC 7.4.2.1]
H3L96_06495: hypothetical protein [K02073]
H3L96_06490: ABC transporter permease [K02072]
H3L96_06485: methionine ABC transporter ATP-binding protein [K02071]
H3L96_07145: ABC transporter substrate-binding protein [K13893]

The pathway described above: ABC transporters - Neisseria wadsworthii
KEGG pathway nwd02010
Class: Environmental Information Processing > Membrane transport
